MapMan bin: Lipid metabolism > glycerolipid biosynthesis > phosphatidylcholine > acyl-CoA:lysophosphatidylcholine acyltransferase
Species: Asparagus officinalis
Database: MapMan bin assignment (PLAZA 5.0)
Identifier: 5.2.5.6
Parent bin: Lipid metabolism > glycerolipid biosynthesis > phosphatidylcholine

Genes assigned to this bin (1):
- evm.TU.AsparagusV1_08.384.V1.1
